Organism: Thauera MZ1T, genome GCF_000021765.1 (Betaproteobacteria); 6 of 12 orthologous groups of one pathway present.

- MenH, 2-succinyl-6-hydroxy-2,4-cyclohexadiene-1-carboxylate synthase (COG0596; EC 4.2.99.20): TMZ1T_RS02105 (WP_012584447.1, 300 aa), TMZ1T_RS02645 (WP_231570627.1, 209 aa), TMZ1T_RS06700 (WP_012584990.1, 263 aa), TMZ1T_RS08295 (WP_004305899.1, 294 aa), TMZ1T_RS08750 (WP_012585182.1, 279 aa), TMZ1T_RS09875 (WP_012585306.1, 323 aa), TMZ1T_RS13520 (WP_012585696.1, 337 aa), TMZ1T_RS14885 (WP_004265969.1, 304 aa)
- MenE/FadK, O-succinylbenzoic acid-CoA ligase (COG0318; EC 6.2.1.26): TMZ1T_RS01980 (WP_012584430.1, 522 aa), TMZ1T_RS03660 (WP_040829322.1, 563 aa), TMZ1T_RS06845 (WP_004320153.1, 530 aa), TMZ1T_RS11865 (WP_012585530.1, 625 aa), TMZ1T_RS14720 (WP_012585807.1, 553 aa), TMZ1T_RS17085 (WP_004323585.1, 546 aa), TMZ1T_RS20245 (WP_012585289.1, 1103 aa)
- FadM, 1,4-dihydroxy-2-naphthoyl-CoA hydrolase (COG0824; EC 3.1.2.28): TMZ1T_RS02190 (WP_004265383.1, 142 aa), TMZ1T_RS03835 (WP_004300887.1, 150 aa), TMZ1T_RS08190 (WP_012585134.1, 139 aa), TMZ1T_RS11845 (WP_012585526.1, 139 aa)
- MenA, 1,4-dihydroxy-2-naphthoate polyprenyltransferase (COG1575; EC 2.5.1.74): TMZ1T_RS00825 (WP_012584290.1, 305 aa)
- Add, 6-amino-6-deoxyfutalosine deaminase (COG1816; EC 3.5.4.40): TMZ1T_RS03145 (WP_012584565.1, 343 aa)
- MtnN, Futalosine hydrolase (COG0775; EC 3.2.2.26): TMZ1T_RS00395 (WP_012584235.1, 499 aa)
Not found in this genome: MenF (COG1169), MenD (COG1165), MenC (COG1441), MenB (COG0447), MqnA (COG1427), MqnD (COG2107)

Pathway or system: Menaquinone biosynthesis.
